# Bacterial secretion system - Pseudomonas fitomaticsae
KEGG pathway pfit03070
Organism: Pseudomonas fitomaticsae (Prokaryotes > Bacteria > other Gammaproteobacteria > Pseudomonas)
The steps and any description are KEGG's general ones. This genome's genes are matched to them by orthology.
Class: Environmental Information Processing > Membrane transport

Genes:
  KJY40_03460: TolC family outer membrane protein [K12340]
  KJY40_11765: secretin and TonB N-terminal domain-containing protein [K02453]
  gspD (KJY40_16645): type II secretion system secretin GspD [K02453]
  KJY40_16705: general secretion pathway protein GspC [K02452]
  KJY40_11690: type II secretion system F family protein [K02455]
  gspF (KJY40_16635): type II secretion system inner membrane protein GspF [K02455]
  gspG (KJY40_11695): type II secretion system major pseudopilin GspG [K02456]
  KJY40_11770: type II secretion system GspH family protein [K02456]
  KJY40_11775: type II secretion system GspH family protein [K02456]
  gspG (KJY40_16665): type II secretion system major pseudopilin GspG [K02456]
  gspH (KJY40_16710): type II secretion system minor pseudopilin GspH [K02457]
  gspI (KJY40_16670): type II secretion system minor pseudopilin GspI [K02458]
  KJY40_16725: prepilin-type N-terminal cleavage/methylation domain-containing protein [K02459]
  gspK (KJY40_16660): type II secretion system minor pseudopilin GspK [K02460]
  KJY40_16655: type II secretion system protein GspL [K02461]
  KJY40_16650: type II secretion system protein M [K02462]
  KJY40_11740: GspE/PulE family protein [K02454; EC 7.4.2.8]
  gspE (KJY40_16640): type II secretion system ATPase GspE [K02454; EC 7.4.2.8]
  tadA (KJY40_29055): Flp pilus assembly complex ATPase component TadA [K02454; EC 7.4.2.8]
  secD (KJY40_24745): protein translocase subunit SecD [K03072]
  secF (KJY40_24740): protein translocase subunit SecF [K03074]
  secE (KJY40_27270): preprotein translocase subunit SecE [K03073]
  secG (KJY40_05000): preprotein translocase subunit SecG [K03075]
  secY (KJY40_27105): preprotein translocase subunit SecY [K03076]
  yajC (KJY40_24750): preprotein translocase subunit YajC [K03210]
  yidC (KJY40_00950): membrane protein insertase YidC [K03217]
  secA (KJY40_23750): preprotein translocase subunit SecA [K03070; EC 7.4.2.8]
  ftsY (KJY40_28625): signal recognition particle-docking protein FtsY [K03110]
  secB (KJY40_02655): protein-export chaperone SecB [K03071]
  ffh (KJY40_06230): signal recognition particle protein [K03106; EC 3.6.5.4]
  KJY40_02880: twin-arginine translocase TatA/TatE family subunit [K03116]
  tatB (KJY40_02875): Sec-independent protein translocase protein TatB [K03117]
  tatC (KJY40_02870): twin-arginine translocase subunit TatC [K03118]
  KJY40_19585: ShlB/FhaC/HecB family hemolysin secretion/activation protein [K11017]
  KJY40_19580: hemagglutinin repeat-containing protein [K11016]
  tssI (KJY40_00265): type VI secretion system tip protein VgrG [K11904]
  KJY40_01765: type VI secretion system tip protein VgrG [K11904]
  KJY40_03265: type VI secretion system tip protein VgrG [K11904]
  tssI (KJY40_03570): type VI secretion system tip protein VgrG [K11904]
  KJY40_04235: type VI secretion protein [K11904]
  KJY40_06430: type VI secretion system tip protein VgrG [K11904]
  KJY40_12045: type VI secretion system tip protein VgrG [K11904]
  KJY40_14910: type VI secretion system tip protein VgrG [K11904]
  tssI (KJY40_17870): type VI secretion system tip protein VgrG [K11904]
  tssI (KJY40_18975): type VI secretion system tip protein VgrG [K11904]
  KJY40_19405: type VI secretion system tip protein VgrG [K11904]
  KJY40_04205: Hcp family type VI secretion system effector [K11903]
  KJY40_06435: Hcp family type VI secretion system effector [K11903]
  KJY40_12050: Hcp family type VI secretion system effector [K11903]
  KJY40_17830: type VI secretion system tube protein Hcp [K11903]
  tssJ (KJY40_00295): type VI secretion system lipoprotein TssJ [K11906]
  tssM (KJY40_00280): type VI secretion system membrane subunit TssM [K11891]
  KJY40_17800: type VI secretion system protein ImpL [K11891]
  icmH (KJY40_00285): type IVB secretion system protein IcmH/DotU [K11892]
  KJY40_17805: DotU/TssL family secretion system protein [K11892]
  tssH (KJY40_00315): type VI secretion system ATPase TssH [K11907]
  tssH (KJY40_17850): type VI secretion system ATPase TssH [K11907]
  KJY40_00275: serine/threonine-protein phosphatase [K11915; EC 3.1.3.16]
